# Arrhythmogenic right ventricular cardiomyopathy - Mus pahari (shrew mouse)
KEGG pathway mpah05412
Organism: Mus pahari (shrew mouse) (Eukaryotes > Animals > Mammals > Rodents)
Projected from a reference pathway through KEGG orthologs, so not all of it need apply to this organism.
Class: Human Diseases > Cardiovascular disease

Interactions and regulation (reference wiring, genes placed by orthology)
* Key: -> activation, -| inhibition, => induced expression, =| repressed expression, --- binding, -+- dissociation, ..> indirect effect, -/- lost interaction, ... state change.
* Lama1/Lama2 --- Dag1
* Dag1 --- Dag1
* Sspn --- the complex of Sgcd + Sgcg/Sgcz + Sgcb + Sgca/Sgce
* the complex of Sgcd + Sgcg/Sgcz + Sgcb + Sgca/Sgce --- Dag1
* Dmd --- Dag1
* Cav3 --- Nos1
* Nos1 --- the complex of Snta1/Sntb1/Sntb2 + Dtna + Dmd
* Calcium cation -> Ryr2
* Cdh2 --- Cdh2
* Ctnnb1 -> Tcf7 group (Tcf7, Tcf7l1, Tcf7l2, Lef1)
* Jup -> Tcf7 group
* Dsc2 -/- Dsc2
* Dsg2 -/- Dsg2
* Dsc2 -/- Dsg2
* Gja1 --- Gja1
* Dsg2 -/- Dsc2

Genes
* Ctnnb1 (110328516): catenin beta-1 isoform X1 [K02105]
* Tcf7 (110332085): transcription factor 7 isoform X1 [K02620]
* Tcf7l1 (110315696): transcription factor 7-like 1 isoform X1 [K04490]
* Tcf7l2 (110313411): transcription factor 7-like 2 isoform X1 [K04491]
* Lef1 (110319903): lymphoid enhancer-binding factor 1 isoform X1 [K04492]
* Cacna1c (110317086): voltage-dependent L-type calcium channel subunit alpha-1C isoform X1 [K04850]
* Cacna1d (110325961): voltage-dependent L-type calcium channel subunit alpha-1D isoform X1 [K04851]
* Cacna1f (110313596): voltage-dependent L-type calcium channel subunit alpha-1F isoform X1 [K04853]
* Cacna1s (110322010): voltage-dependent L-type calcium channel subunit alpha-1S [K04857]
* Cacna2d1 (110316372): voltage-dependent calcium channel subunit alpha-2/delta-1 isoform X1 [K04858]
* Cacna2d2 (110327210): voltage-dependent calcium channel subunit alpha-2/delta-2 isoform X1 [K04859]
* Cacna2d3 (110325173): voltage-dependent calcium channel subunit alpha-2/delta-3 [K04860]
* Cacna2d4 (110316341): voltage-dependent calcium channel subunit alpha-2/delta-4 isoform X1 [K04861]
* Cacnb1 (110332782): voltage-dependent L-type calcium channel subunit beta-1 isoform X1 [K04862]
* Cacnb2 (110318390): voltage-dependent L-type calcium channel subunit beta-2 isoform X1 [K04863]
* Cacnb3 (110334476): voltage-dependent L-type calcium channel subunit beta-3 isoform X1 [K04864]
* Cacnb4 (110317586): voltage-dependent L-type calcium channel subunit beta-4 isoform X1 [K04865]
* Cacng1 (110332646): voltage-dependent calcium channel gamma-1 subunit [K04866]
* Cacng2 (110334833): voltage-dependent calcium channel gamma-2 subunit [K04867]
* Cacng3 (110328680): voltage-dependent calcium channel gamma-3 subunit [K04868]
* Cacng4 (110331734): voltage-dependent calcium channel gamma-4 subunit [K04869]
* Cacng5 (110332156): voltage-dependent calcium channel gamma-5 subunit [K04870]
* Cacng6 (110337070): voltage-dependent calcium channel gamma-6 subunit isoform X1 [K04871]
* Cacng7 (110336489): voltage-dependent calcium channel gamma-7 subunit [K04872]
* Cacng8 (110336849): voltage-dependent calcium channel gamma-8 subunit [K04873]
* Ryr2 (110334252): ryanodine receptor 2 [K04962]
* Lama1 (110335407): laminin subunit alpha-1 [K05637]
* Lama2 (110337991): laminin subunit alpha-2 [K05637]
* Ctnna2 (110316267): catenin alpha-2 isoform X1 [K05691]
* Ctnna3 (110326998): catenin alpha-3 isoform X1 [K05691]
* Ctnna1 (110333109): catenin alpha-1 isoform X1 [K05691]
* Actb (110313074): actin, cytoplasmic 1 [K05692]
* Actg1 (110331106): actin, cytoplasmic 2 [K05692]
* Itgb1 (110337225): integrin beta-1 isoform X1 [K05719]
* Slc8a3 (110324185): sodium/calcium exchanger 3 isoform X1 [K05849]
* Slc8a1 (110336146): sodium/calcium exchanger 1 isoform X1 [K05849]
* Slc8a2 (110336599): sodium/calcium exchanger 2 [K05849]
* Atp2a2 (110313023): sarcoplasmic/endoplasmic reticulum calcium ATPase 2 isoform X1 [K05853; EC 7.2.2.10]
* Atp2a3 (110331248): sarcoplasmic/endoplasmic reticulum calcium ATPase 3 isoform X1 [K05853; EC 7.2.2.10]
* Atp2a1 (110338394): sarcoplasmic/endoplasmic reticulum calcium ATPase 1 isoform X1 [K05853; EC 7.2.2.10]
* Dag1 (110327199): dystroglycan 1 [K06265]
* Itga2b (110331902): integrin alpha-IIb [K06476]
* Itga1 (110328853): integrin alpha-1 [K06480]
* Itga2 (110329030): integrin alpha-2 [K06481]
* Itga3 (110331582): integrin alpha-3 isoform X1 [K06482]
* Itga4 (110317910): integrin alpha-4 [K06483]
* Itga5 (110334621): integrin alpha-5 isoform X1 [K06484]
* Itga6 (110317477): integrin alpha-6 isoform X1 [K06485]
* Itgav (110318229): integrin alpha-V isoform X1 [K06487]
* Itgb3 (110331915): integrin beta-3 [K06493]
* Itgb4 (110332769): integrin beta-4 isoform X1 [K06525]
* Itga7 (110326220): integrin alpha-7 isoform X1 [K06583]
* Itga8 (110317810): integrin alpha-8 isoform X1 [K06584]
* Itga9 (110327901): integrin alpha-9 isoform X1 [K06585]
* Itga10 (110320586): integrin alpha-10 isoform X1 [K06586]
* Itga11 (110327315): integrin alpha-11 [K06587]
* Itgb5 (110329345): integrin beta-5 isoform X1 [K06588]
* Itgb6 (110319095): integrin beta-6 [K06589]
* Itgb7 (110334491): integrin beta-7 [K06590]
* Itgb8 (110324417): integrin beta-8 isoform X1 [K06591]
* Cdh2 (110332848): cadherin-2 isoform X1 [K06736]
* Gja1 (110326634): gap junction alpha-1 protein [K07372]
* Dsg2 (110333458): desmoglein 2 [K07597]
* Dsc2 (110333221): desmocollin 2 [K07601]
* Des (110322655): desmin [K07610]
* Jup (110331174): junction plakoglobin [K10056]
* Dmd (110313422): dystrophin [K10366]
* Dsp (110333603): desmoplakin [K10381]
* Sgcd (110331996): delta-sarcoglycan [K12563]
* Sgcg (110325634): gamma-sarcoglycan [K12564]
* Sgca (110332315): alpha-sarcoglycan [K12565]
* Sgcb (110330603): beta-sarcoglycan [K12566]
* Emd (110313676): emerin [K12569]
* Lmna (110319753): lamin isoform X1 [K12641]
* Pkp2 (110329672): plakophilin 2 [K12642]
* Cav3 (110317056): caveolin-3 [K12959]
* Nos1 (110312876): nitric oxide synthase, brain [K13240; EC 1.14.13.39]
* Actn3 (110316264): alpha-actinin-3 [K21073]
* Actn2 (110333671): alpha-actinin-2 isoform X1 [K21073]
* Sspn (110317014): sarcospan [K22194]
* Snta1 (110318619): alpha-syntrophin [K24063]
* Sntb1 (110334930): beta-syntrophin [K24064]
* Sntb2 (110337317): beta-syntrophin [K24064]
* Dtna (110333229): dystrobrevin alpha [K26998]
* Sgce (110314504): epsilon-sarcoglycan [K27061]
* Sgcz (110336468): zeta-sarcoglycan [K27062]
